Organism: Pseudomonas borbori. Proteins placed by automatic annotation (unreviewed entries).

Sub-pathway: malonyl-CoA from acetyl-CoA
Step 1 of 1: biotin carboxylase (EC 6.3.4.14). Genes: SAMN05216190_11276 (A0A1I5R5H6), SAMN05216190_11582 (A0A1I5S9S2)
  N(6)-biotinyl-L-lysyl-[protein] + hydrogencarbonate + ATP = N(6)-carboxybiotinyl-L-lysyl-[protein] + ADP + phosphate + H(+) [RHEA:13501]
Step 1 of 1: acetyl-CoA carboxytransferase (EC 2.1.3.15). Genes: accA (SAMN05216190_11067, A0A1I5Q973), accD (SAMN05216190_110141, A0A1I5QEI4)
  N(6)-carboxybiotinyl-L-lysyl-[protein] + acetyl-CoA = N(6)-biotinyl-L-lysyl-[protein] + malonyl-CoA [RHEA:54728]

Pathway: malonyl-CoA biosynthesis (lipid metabolism) in Pseudomonas borbori.
